eriodictyol C-glucosylation

Organism: Ricinus communis
Source: CastorbeanCyc enzyme list, placed on PMN pathways by enzyme name (computationally predicted pathway/genome database)

Steps:
1. (2S)-eriodictyol + a reduced [NADPH-hemoprotein reductase] + dioxygen + H+ => 2-hydroxyeriodictyol + an oxidized [NADPH-hemoprotein reductase] + H2O (EC 1.14.14.162; RXN-14077)
   no enzyme is linked to this step in the database
2. 2-hydroxyeriodictyol <=> 1-(3,4-dihydroxyphenyl)-3-(2,4,6-trihydroxyphenyl)propane-1,3-dione + H+ (RXN-14078; spontaneous)
3. UDP-α-D-glucose + 1-(3,4-dihydroxyphenyl)-3-(2,4,6-trihydroxyphenyl)propane-1,3-dione => 1-(3,4-dihydroxyphenyl)-3-(3-C-glucosyl-2,4,6-trihydroxyphenyl)propane-1,3-dione + UDP + H+ (EC 2.4.1.360; RXN-14079)
   enzyme: 1-(3,4-dihydroxyphenyl)-3-(2,4,6-trihydroxyphenyl)propane-1,3-dione 3-C-glucosyltransferase, encoded by 28124.T000007
4. 1-(3,4-dihydroxyphenyl)-3-(3-C-glucosyl-2,4,6-trihydroxyphenyl)propane-1,3-dione => isoorientin + H2O (EC 4.2.1.M14; RXN-14081)
   no enzyme is linked to this step in the database
5. 1-(3,4-dihydroxyphenyl)-3-(3-C-glucosyl-2,4,6-trihydroxyphenyl)propane-1,3-dione => orientin + H2O (EC 4.2.1.M14; RXN-14082)
   no enzyme is linked to this step in the database
   follows step 3

Genes (1): 28124.T000007

Identifier: PWY-7188
Synonyms: eriodictyol C-glucosylation
Pathway class: Flavone Biosynthesis
Linked pathways: (2S)-eriodictyol -> luteolin biosynthesis
Expected taxonomic range: Viridiplantae
Expected taxonomic range: Viridiplantae
References: PMID 17404902, 1824129, 16651765, 12026171, 11172671, 20647377, 19411659, 16494903

Summary (from the reference record of this pathway):
C-glycosides are widespread in the plant kingdom and have been shown to occur in at least 20 families of angiosperms. Moreover, they have also been found in insects and microbes [PMID 17404902] and are attributed to a broad range of biological activities. They act as antioxidants [PMID 1824129], show antimicrobial activity [PMID 16651765], facilitate mycorrhizal symbioses [PMID 12026171], screen and protect from UV and are valuable agents in preventing lipoprotein oxidation and cancer development [PMID 11172671] in humans. C-glycosideflavonoids represent the largest group of C-glycosides and are especially dominant in cereals such as maize, wheat and rice [PMID 17404902]. The special attachment of the aglycone directly to the C1 of the pyranose ring of a sugar confers high structural stability to the C-glycosides which even withstand acidic treatment. The pathway has been shown to proceed via 2-hydroxyflavanone precursors. This first committed reaction of the pathway is catalyzed by a flavanone 2-hydroxylase which hydoxylates the corresponding flavanones [PMID 20647377]. The C-glycosyltransferase only acts on the open form of the 2-hydroxyflavanones, i.e. dibenzoylmethane tautomers which are subsequently glycosylated in either the 6C or 8C position of the A ring [PMID 19411659]. In vitro experiments showed that upon acidic treatment the 2-hydroxyflavanone glucosides were dehydrated to the corresponding flavones forming a mixture of 6C and 8C-glycosylflavones. However, in planta experiments demonstrated the existence of a C-glycosylflavanone dehydratase which preferentially catalyzed the formation of 6C-glycosylflavones [PMID 19411659]. C-glycosylflavones extracted from rice revealed a pattern of β-D-glucose attached to 6C and β-D-arabinopyranose attached to 8C of the A-ring whereas in wheat the pattern was β-D-glucose in 6C and β-D-xylopyranose in the 8C position [PMID 16494903]. To date the characterized C-glycosyltransferases only act on UDP-α-D-glucose in vitro [PMID 19411659] and the question whether or not one or more C-glycosyltransferases are involved in the pathway remains to be shown. Besides orientin and isoorientin various other C-glycosylflavones in cereals are produced from either (2S)-naringenin (see C-glycosylflavone biosynthesis I) or (2S)-pinocembrin (see C-glycosylflavone biosynthesis III).
